A KEGG organism pathway
Organism: Syngnathoides biaculeatus (alligator pipefish) (Eukaryotes > Animals > Fishes > other Teleostei)
Genes are placed on KEGG's reference pathway by orthology. The organism may not use every step.

[Genes]
* cdk7 (133499648): cyclin-dependent kinase 7 [K02202; EC 2.7.11.22, 2.7.11.23]
* 133495287: transcription initiation factor TFIID TATA-box-binding protein [K03120]
* tbpl1 (133496207): transcription initiation factor TFIID TATA-box-binding protein [K03120]
* tbp (133497975): transcription initiation factor TFIID TATA-box-binding protein [K03120]
* tbpl2 (133513046): transcription initiation factor TFIID TATA-box-binding protein [K03120]
* gtf2a1 (133496669): transcription initiation factor TFIIA large subunit [K03122]
* gtf2a1l (133510160): transcription initiation factor TFIIA large subunit [K03122]
* gtf2a2 (133498370): transcription initiation factor TFIIA small subunit [K03123]
* gtf2b (133511394): transcription initiation factor TFIIB [K03124]
* taf1 (133491867): transcription initiation factor TFIID subunit 1 [K03125; EC 2.3.1.48, 2.7.11.1]
* taf12 (133501007): transcription initiation factor TFIID subunit 12 [K03126]
* taf13 (133511292): transcription initiation factor TFIID subunit 13 [K03127]
* taf2 (133500415): transcription initiation factor TFIID subunit 2 [K03128]
* taf4 (133507471): transcription initiation factor TFIID subunit 4 isoform X1 [K03129]
* taf5 (133505771): transcription initiation factor TFIID subunit 5 [K03130]
* taf5l (133505980): transcription initiation factor TFIID subunit 5 [K03130]
* taf6 (133491718): transcription initiation factor TFIID subunit 6 [K03131]
* taf6l (133494549): transcription initiation factor TFIID subunit 6 [K03131]
* taf7 (133509069): transcription initiation factor TFIID subunit 7 [K03132]
* taf10 (133508935): transcription initiation factor TFIID subunit 10 [K03134]
* taf11 (133513266): transcription initiation factor TFIID subunit 11 [K03135]
* gtf2e1 (133512101): transcription initiation factor TFIIE subunit alpha [K03136]
* gtf2e2 (133506749): transcription initiation factor TFIIE subunit beta [K03137]
* gtf2f1 (133514694): transcription initiation factor TFIIF subunit alpha [K03138]
* gtf2f2a (133498378): transcription initiation factor TFIIF subunit beta [K03139; EC 5.6.2.-]
* 133512278: transcription initiation factor TFIIF subunit beta [K03139; EC 5.6.2.-]
* gtf2h1 (133502228): transcription initiation factor TFIIH subunit 1 [K03141]
* gtf2h2 (133499910): transcription initiation factor TFIIH subunit 2 [K03142]
* gtf2h3 (133499212): transcription initiation factor TFIIH subunit 3 [K03143]
* gtf2h4 (133508307): transcription initiation factor TFIIH subunit 4 [K03144]
* ccnh (133499136): cyclin H [K06634]
* mnat1 (133512935): CDK-activating kinase assembly factor MAT1 [K10842]
* ercc3 (133492489): DNA excision repair protein ERCC-3 [K10843; EC 5.6.2.4]
* ercc2 (133504296): DNA excision repair protein ERCC-2 [K10844; EC 5.6.2.3]
* gtf2h5 (133496418): TFIIH basal transcription factor complex TTD-A subunit [K10845]
* taf9 (133492138): transcription initiation factor TFIID subunit 9 [K14535]
* taf8 (133505313): transcription initiation factor TFIID subunit 8 [K14649]
* taf3 (133502657): transcription initiation factor TFIID subunit 3 [K14650]

The pathway described above: Basal transcription factors - Syngnathoides biaculeatus (alligator pipefish)
KEGG pathway sbia03022
Class: Genetic Information Processing > Transcription
